Pathway: Arginine biosynthesis - Brevundimonas staleyi
KEGG pathway bsta00220
Organism: Brevundimonas staleyi (Prokaryotes > Bacteria > Alphaproteobacteria > Brevundimonas)
Projected from a reference pathway through KEGG orthologs, so not all of it need apply to this organism.
Class: Metabolism > Amino acid metabolism

Ornithine biosynthesis, glutamate => ornithine (module M00028, complete in this genome):
Step 1: L-Glutamate => N-Acetyl-L-glutamate. Acetyl-CoA + L-Glutamate <=> CoA + N-Acetyl-L-glutamate (R00259, EC 2.3.1.1). Catalysed by glutamate N-acetyltransferase / amino-acid N-acetyltransferase: argJ (ACETK8_02950).
Step 2: N-Acetyl-L-glutamate => N-Acetyl-L-glutamate 5-phosphate. ATP + N-Acetyl-L-glutamate <=> ADP + N-Acetyl-L-glutamate 5-phosphate (R02649, EC 2.7.2.8). Catalysed by acetylglutamate kinase: argB (ACETK8_19455).
Step 3: N-Acetyl-L-glutamate 5-phosphate => N-Acetyl-L-glutamate 5-semialdehyde. N-Acetyl-L-glutamate 5-semialdehyde + Orthophosphate + NADP+ <=> N-Acetyl-L-glutamate 5-phosphate + NADPH + H+ (R03443, EC 1.2.1.38). Catalysed by N-acetyl-gamma-glutamyl-phosphate reductase: argC (ACETK8_11095).
Step 4: N-Acetyl-L-glutamate 5-semialdehyde => N-Acetylornithine. N-Acetylornithine + 2-Oxoglutarate <=> N-Acetyl-L-glutamate 5-semialdehyde + L-Glutamate (R02283, EC 2.6.1.11). Catalysed by acetylornithine/N-succinyldiaminopimelate aminotransferase: ACETK8_19600.
Step 5: N-Acetylornithine <=> L-Ornithine. N-Acetylornithine + L-Glutamate <=> L-Ornithine + N-Acetyl-L-glutamate (R02282, EC 2.3.1.35). Catalysed by glutamate N-acetyltransferase / amino-acid N-acetyltransferase: argJ.

Arginine biosynthesis, ornithine => arginine (module M00844, complete in this genome):
Step 1: Carbamoyl phosphate + L-Ornithine => L-Citrulline. Carbamoyl phosphate + L-Ornithine <=> Orthophosphate + L-Citrulline (R01398, EC 2.1.3.3). Catalysed by ornithine carbamoyltransferase: argF (ACETK8_19590).
Step 2: L-Citrulline + L-Aspartate => N-(L-Arginino)succinate. ATP + L-Citrulline + L-Aspartate <=> AMP + Diphosphate + N-(L-Arginino)succinate (R01954, EC 6.3.4.5). Catalysed by argininosuccinate synthase: ACETK8_01265.
Step 3: N-(L-Arginino)succinate => L-Arginine + Fumarate. N-(L-Arginino)succinate <=> Fumarate + L-Arginine (R01086, EC 4.3.2.1). Catalysed by argininosuccinate lyase: argH (ACETK8_03460).

Ornithine-ammonia cycle (module M00978, partly present):
Step 1: Ammonia => L-Glutamine. ATP + L-Glutamate + Ammonia <=> ADP + Orthophosphate + L-Glutamine (R00253, EC 6.3.1.2). Catalysed by glutamine synthetase: glnA (ACETK8_10215).
Step 2: L-Glutamine => Carbamoyl phosphate. 2 ATP + L-Glutamine + HCO3- + H2O <=> 2 ADP + Orthophosphate + L-Glutamate + Carbamoyl phosphate (R00575, EC 6.3.5.5). Catalysed by carbamoyl-phosphate synthase large subunit: carB (ACETK8_18340); carbamoyl-phosphate synthase small subunit: carA (ACETK8_18325).
Step 3: Carbamoyl phosphate => L-Citrulline. Reaction R01398 (argF), as in step 1 of module M00844.
Step 4: L-Citrulline => N-(L-Arginino)succinate. Reaction R01954 (ACETK8_01265), as in step 2 of module M00844.
Step 5: N-(L-Arginino)succinate => L-Arginine. Reaction R01086 (argH), as in step 3 of module M00844.
Step 6: L-Arginine => CO2 + Ammonia. Reaction R13308. No gene is listed for this step.

Further reactions:
* L-Glutamate <=> Ammonia. L-Glutamate + NAD+ + H2O <=> 2-Oxoglutarate + Ammonia + NADH + H+ (R00243, EC 1.4.1.2). Catalysed by glutamate dehydrogenase: ACETK8_02125.
* L-Glutamine => Ammonia. L-Glutamine + H2O <=> L-Glutamate + Ammonia (R00256, EC 3.5.1.2, 6.3.5.5). Catalysed by carbamoyl-phosphate synthase large subunit: carB; carbamoyl-phosphate synthase small subunit: carA; phosphoribosylformylglycinamidine synthase subunit PurQ / glutaminase: purQ (ACETK8_16860).
* 2-Oxoglutarate => L-Glutamate. L-Aspartate + 2-Oxoglutarate <=> Oxaloacetate + L-Glutamate (R00355, EC 2.6.1.1). Catalysed by aspartate aminotransferase: ACETK8_07420.

Modules complete in this genome:
* Ornithine biosynthesis, glutamate => ornithine (M00028)
* Arginine biosynthesis, ornithine => arginine (M00844)
